Organism: Cryobacterium lyxosi. Proteins placed by automatic annotation (unreviewed entries).

Sub-pathway: AMP from ADP
Step 1 of 1: adenylate kinase (EC 2.7.4.3). Genes: adk (E3T27_11930, A0A4R8ZFZ3)
  AMP + ATP = 2 ADP [RHEA:12973]

Sub-pathway: AMP from adenine
Step 1 of 1: adenine phosphoribosyltransferase (EC 2.4.2.7). Genes: apt (E3T27_13690, A0A4R8ZBI1)
  AMP + diphosphate = 5-phospho-alpha-D-ribose 1-diphosphate + adenine [RHEA:16609]

Pathway: AMP biosynthesis via salvage pathway (purine metabolism) in Cryobacterium lyxosi.
